L-arginine degradation via AST pathway in Ewingella americana

Class: Amino-acid degradation. Proteins placed by automatic annotation (unreviewed entries).

Sub-pathway: L-glutamate and succinate from L-arginine
Step 1 of 5: arginine N-succinyltransferase (EC 2.3.1.109). Genes: astA (EAH77_08130, A0A502GLT5)
  succinyl-CoA + L-arginine = N(2)-succinyl-L-arginine + CoA + H(+) [RHEA:15185]
Step 2 of 5: N-succinylarginine dihydrolase (EC 3.5.3.23). Genes: astB (EAH77_08120, A0A502GN87)
  N(2)-succinyl-L-arginine + 2 H2O + 2 H(+) = N(2)-succinyl-L-ornithine + 2 NH4(+) + CO2 [RHEA:19533]
Step 4 of 5: succinylglutamate-semialdehyde dehydrogenase (EC 1.2.1.71). Genes: astD (EAH77_08125, A0A502GJJ1)
  N-succinyl-L-glutamate 5-semialdehyde + NAD(+) + H2O = N-succinyl-L-glutamate + NADH + 2 H(+) [RHEA:10812]
Step 5 of 5: succinylglutamate desuccinylase (EC 3.5.1.96). Genes: astE (EAH77_08115, A0A502GKS9)
  N-succinyl-L-glutamate + H2O = L-glutamate + succinate [RHEA:15169]
